spermine biosynthesis

Organism: Eucalyptus grandis
Source: EgrandisCyc enzyme list, placed on PMN pathways by enzyme name (computationally predicted pathway/genome database)

Identifier: ARGSPECAT-PWY
Pathway class: Amide, Amidine, Amine, and Polyamine Biosynthesis
Part of: superpathway of polyamine biosynthesis
Linked pathways: spermine -> β-alanine biosynthesis; S-adenosyl-L-methionine -> S-adenosyl-L-methionine biosynthesis; spermidine -> spermidine biosynthesis I
Evidence in the reference record: experimental
References: PMID 3157043, 9573363

Summary (from the reference record of this pathway):
General Information: The polyamines (the most common of which are putrescine, spermidine and spermine) are a group of positively charged organic polycations that are involved in many biological processes, including binding to nucleic acids, stabilizing membranes, and stimulating several enzymes. In plants, polyamines have been involved in senescence and morphogenesis [PMID 11537482]. Their specific molecular functions in vivo are however not yet fully understood. putrescine and spermidine are found in all life forms, and spermine is found mostly in eukaryotes. spermine is formed by the addition of a propylamine moiety to spermidine, catalyzed by an aminopropyltransferase termed spermine synthase. The propylamine group is transferred from S-adenosyl 3-(methylthio)propylamine, which is produced by the action of the pyruvoyl-containing enzyme adenosylmethionine decarboxylase. The other product of the aminopropyltransferase reaction is S-methyl-5'-thioadenosine (MTA), which is recycled back to L-methionine.

Reaction steps:
1. S-adenosyl-L-methionine + H+ => S-adenosyl 3-(methylsulfanyl)propylamine + CO2 (EC 4.1.1.50; SAMDECARB-RXN)
   enzyme: S-adenosylmethionine decarboxylase, encoded by Eucgr.H03638, Eucgr.B01190, Eucgr.B03086, Eucgr.J01447, Eucgr.C00232, Eucgr.K03003
2. spermidine + S-adenosyl 3-(methylsulfanyl)propylamine => H+ + spermine + S-methyl-5'-thioadenosine (EC 2.5.1.22; SPERMINE-SYNTHASE-RXN)
   enzyme: spermine synthase, encoded by Eucgr.A01487

Genes (7): Eucgr.H03638, Eucgr.B01190, Eucgr.B03086, Eucgr.J01447, Eucgr.C00232, Eucgr.K03003, Eucgr.A01487
